MapMan bin: Nutrient uptake > nitrogen assimilation > nitrate uptake system > regulatory factor (NRT3)
Species: Prasinoderma coloniale
Database: MapMan bin assignment (PLAZA 5.0)
Identifier: 25.1.2.6
Parent bin: Nutrient uptake > nitrogen assimilation > nitrate uptake system

Genes assigned to this bin (1):
- PRCOL_00003050
